A KEGG organism pathway
Organism: Sphingomonas lutea (Prokaryotes > Bacteria > Alphaproteobacteria > Sphingomonas)
Genes are placed on KEGG's reference pathway by orthology. The organism may not use every step.
Only part of this genome's gene assignments is listed here.

Reaction sequence 1:
(1) Pyruvate + Thiamin diphosphate => 2-(alpha-Hydroxyethyl)thiamine diphosphate. Pyruvate + Thiamin diphosphate <=> 2-(alpha-Hydroxyethyl)thiamine diphosphate + CO2 (R00014, EC 1.2.4.1). Catalysed by pyruvate dehydrogenase E1 component subunit alpha: pdhA (H9L13_07660); pyruvate dehydrogenase E1 component subunit beta: H9L13_07665; pyruvate dehydrogenase E1 component: H9L13_04430.
(2) 2-(alpha-Hydroxyethyl)thiamine diphosphate + Enzyme N6-(lipoyl)lysine <=> [Dihydrolipoyllysine-residue acetyltransferase] S-acetyldihydrolipoyllysine + Thiamin diphosphate (R03270, EC 1.2.4.1). Catalysed by pyruvate dehydrogenase E1 component subunit alpha: pdhA; pyruvate dehydrogenase E1 component subunit beta: H9L13_07665; pyruvate dehydrogenase E1 component: H9L13_04430.
(3) [Dihydrolipoyllysine-residue acetyltransferase] S-acetyldihydrolipoyllysine <=> Acetyl-CoA + Enzyme N6-(dihydrolipoyl)lysine. Acetyl-CoA + Enzyme N6-(dihydrolipoyl)lysine <=> CoA + [Dihydrolipoyllysine-residue acetyltransferase] S-acetyldihydrolipoyllysine (R02569, EC 2.3.1.12). Catalysed by pyruvate dehydrogenase E2 component (dihydrolipoyllysine-residue acetyltransferase): H9L13_11685.
* Alternative to steps 1-3: Pyruvate => Acetyl-CoA. Pyruvate + CoA + NAD+ <=> Acetyl-CoA + CO2 + NADH + H+ (R00209, EC 1.2.1.104). Catalysed by pyruvate dehydrogenase E1 component subunit alpha: pdhA; pyruvate dehydrogenase E1 component subunit beta: H9L13_07665; pyruvate dehydrogenase E1 component: H9L13_04430; dihydrolipoyl dehydrogenase: lpdA (H9L13_11670), lpdA (H9L13_11820); pyruvate dehydrogenase E2 component (dihydrolipoyllysine-residue acetyltransferase): H9L13_11685. Alternatively: 2 Reduced ferredoxin + Acetyl-CoA + CO2 + 2 H+ <=> 2 Oxidized ferredoxin + Pyruvate + CoA (R01196, EC 1.2.7.11). Catalysed by 2-oxoglutarate/2-oxoacid ferredoxin oxidoreductase subunit alpha: H9L13_05120; 2-oxoglutarate/2-oxoacid ferredoxin oxidoreductase subunit beta: H9L13_05125.
(4) Enzyme N6-(dihydrolipoyl)lysine <=> Enzyme N6-(lipoyl)lysine. Enzyme N6-(dihydrolipoyl)lysine + NAD+ <=> Enzyme N6-(lipoyl)lysine + NADH + H+ (R07618, EC 1.8.1.4). Catalysed by dihydrolipoyl dehydrogenase: lpdA.

Further reactions:
* (S)-Malate <=> Pyruvate + CO2. (S)-Malate + NADP+ <=> Pyruvate + CO2 + NADPH + H+ (R00216, EC 1.1.1.40). Catalysed by malate dehydrogenase (oxaloacetate-decarboxylating)(NADP+): H9L13_00710.
* Oxaloacetate <=> (S)-Malate. (S)-Malate + NAD+ <=> Oxaloacetate + NADH + H+ (R00342, EC 1.1.1.37). Catalysed by malate dehydrogenase: mdh (H9L13_11875).
* Phosphoenolpyruvate => Pyruvate. ATP + Pyruvate <=> ADP + Phosphoenolpyruvate (R00200, EC 2.7.1.40). Catalysed by pyruvate kinase: pyk (H9L13_04485).
* Acetyl phosphate => Acetate. Acetyl phosphate + H2O <=> Acetate + Orthophosphate (R00317, EC 3.6.1.7). Catalysed by acylphosphatase: H9L13_12285.
* Acetate <=> Acetyl adenylate. ATP + Acetate <=> Diphosphate + Acetyl adenylate (R00316, EC 6.2.1.1). Catalysed by acetyl-CoA synthetase: acs (H9L13_04410).
* Acetyl adenylate <=> Acetyl-CoA. Acetyl adenylate + CoA <=> AMP + Acetyl-CoA (R00236, EC 6.2.1.1). Catalysed by acetyl-CoA synthetase: acs.
* Acetyl-CoA => Acetoacetyl-CoA. 2 Acetyl-CoA <=> CoA + Acetoacetyl-CoA (R00238, EC 2.3.1.9). Catalysed by acetyl-CoA C-acetyltransferase: H9L13_05480.
* Acetyl-CoA => (S)-Malate. (S)-Malate + CoA <=> Acetyl-CoA + H2O + Glyoxylate (R00472, EC 2.3.3.9). Catalysed by malate synthase: aceB (H9L13_01675).
* Acetyl-CoA => Malonyl-CoA. ATP + Acetyl-CoA + HCO3- <=> ADP + Orthophosphate + Malonyl-CoA (R00742, EC 6.4.1.2). Catalysed by acetyl-CoA carboxylase, biotin carboxylase subunit: accC (H9L13_03485); acetyl-CoA carboxylase carboxyl transferase subunit alpha: H9L13_05270; acetyl-CoA carboxylase carboxyl transferase subunit beta: H9L13_10450; acetyl-CoA carboxylase biotin carboxyl carrier protein: accB (H9L13_03490).
* Phosphoenolpyruvate => Pyruvate. Nucleoside triphosphate + Pyruvate <=> NDP + Phosphoenolpyruvate (R02320, EC 2.7.1.40). Catalysed by pyruvate kinase: pyk.
* (S)-Malate <=> Fumarate. (S)-Malate <=> Fumarate + H2O (R01082, EC 4.2.1.2). Catalysed by fumarate hydratase, class II: fumC (H9L13_02320).
* Ethanol <=> Acetaldehyde. Ethanol + NADP+ <=> Acetaldehyde + NADPH + H+ (R00746, EC 1.1.1.2). Catalysed by alcohol dehydrogenase (NADP+): H9L13_04415.
* (R)-S-Lactoylglutathione => (R)-Lactate. (R)-S-Lactoylglutathione + H2O <=> Glutathione + (R)-Lactate (R01736, EC 3.1.2.6). Catalysed by hydroxyacylglutathione hydrolase: gloB (H9L13_00770), H9L13_03205.
* (R)-S-Lactoylglutathione <=> Methylglyoxal. (R)-S-Lactoylglutathione <=> Glutathione + Methylglyoxal (R02530, EC 4.4.1.5). Catalysed by lactoylglutathione lyase: H9L13_00765, H9L13_08480.

Other genes on the map:
* H9L13_00325: L-lactate dehydrogenase [K29125; EC 1.1.5.15]

This pathway is Pyruvate metabolism - Sphingomonas lutea.
KEGG pathway slut00620
Class: Metabolism > Carbohydrate metabolism

Modules complete in this genome:
* Pyruvate oxidation, pyruvate => acetyl-CoA (M00307)
